Triacylglycerol biosynthesis in Aeromicrobium erythreum

Class: Glycerolipid metabolism. Proteins placed by automatic annotation (unreviewed entries).

Member: diacylglycerol O-acyltransferase (EC 2.3.1.20). Genes: AERYTH_05780 (A0A0U3KGW9), AERYTH_05115 (A0A0U4C7G6)
  an acyl-CoA + a 1,2-diacyl-sn-glycerol = a triacyl-sn-glycerol + CoA [RHEA:10868]
